Tricarboxylic acid cycle in Hyphomonas neptunium ATCC 15444

Class: Carbohydrate metabolism. Proteins placed by automatic annotation (unreviewed entries).

Sub-pathway: isocitrate from oxaloacetate
Step 1 of 2: citrate synthase (unknown stereospecificity) (EC 2.3.3.16); citrate (Si)-synthase (EC 2.3.3.1). Genes: HNE_3453 (Q0BWL8), gltA (HNE_1782, Q0C1A7)
  oxaloacetate + acetyl-CoA + H2O = citrate + CoA + H(+) [RHEA:16845]
Step 2 of 2: aconitate hydratase (EC 4.2.1.3); 2-methylisocitrate dehydratase (EC 4.2.1.99). Genes: acnA (HNE_3514, Q0BWF8)
  citrate = D-threo-isocitrate [RHEA:10336]
  (2S,3R)-3-hydroxybutane-1,2,3-tricarboxylate = 2-methyl-cis-aconitate + H2O [RHEA:17941]

Sub-pathway: succinate from succinyl-CoA (ligase route)
Step 1 of 1: succinate--CoA ligase (ADP-forming) (EC 6.2.1.5); succinate--CoA ligase (GDP-forming) (EC 6.2.1.4). Genes: sucD (HNE_0311, Q0C5F2)
  succinate + ATP + CoA = succinyl-CoA + ADP + phosphate [RHEA:17661]
  GTP + succinate + CoA = succinyl-CoA + GDP + phosphate [RHEA:22120]

Sub-pathway: fumarate from succinate (eukaryal route)
Step 1 of 1: succinate dehydrogenase (EC 1.3.5.1). Genes: sdhB (HNE_3247, Q0BX73), sdhA (HNE_3245, Q0BX75)
  a quinone + succinate = fumarate + a quinol [RHEA:40523]

Sub-pathway: (S)-malate from fumarate
Step 1 of 1: fumarate hydratase (EC 4.2.1.2). Genes: fumC (HNE_2950, Q0BY15)
  (S)-malate = fumarate + H2O [RHEA:12460]

Not placed at a step:
Other members. Genes: sdhD (HNE_3244, Q0BX76)
